Target: Mak16
Organism: Mus musculus (translated from human by orthology)
Identifier: Q8BGS0
Protein name: Protein MAK16 homolog

Regulation collected from pathway and interaction resources:
1. Binding partners, no direction known: Frmd6 [HINT, HuRI, IntAct; PMID 33961781, 32296183]